# Protein biosynthesis > translation elongation > eEF2 mRNA-translocation factor activity

Organism: Chenopodium quinoa
Source: MapMan bin assignment (MapMan store resource 546)

Protein biosynthesis > translation elongation > eEF2 mRNA-translocation factor activity > mRNA-translocation factor (eEF2) (4):
aur62042417-ra, aur62040890-ra, aur62026903-ra, aur62026906-ra

Protein biosynthesis > translation elongation > eEF2 mRNA-translocation factor activity > regulatory eEF2 diphthamide-modification (14):
aur62013106-ra, aur62030941-ra, aur62037510-ra, aur62006065-ra, aur62019460-ra, aur62030722-ra, aur62010111-ra, aur62011406-ra, aur62004741-ra, aur62030923-ra, aur62036350-ra, aur62008189-ra, aur62027084-ra, aur62016653-ra

Identifier: 17.4.2
Parent bin: Protein biosynthesis > translation elongation
Child terms with annotated genes: Protein biosynthesis > translation elongation > eEF2 mRNA-translocation factor activity > mRNA-translocation factor (eEF2) (4); Protein biosynthesis > translation elongation > eEF2 mRNA-translocation factor activity > regulatory eEF2 diphthamide-modification (14)
